beta-Alanine metabolism - Leeuwenhoekiella palythoae
KEGG pathway lpal00410
Organism: Leeuwenhoekiella palythoae (Prokaryotes > Bacteria > Bacteroidota > Leeuwenhoekiella)
The steps and any description are KEGG's general ones. This genome's genes are matched to them by orthology.
Only part of this genome's gene assignments is listed here.
Class: Metabolism > Metabolism of other amino acids

[Reactions]
- beta-Alanine => Pantothenate. ATP + (R)-Pantoate + beta-Alanine <=> AMP + Diphosphate + Pantothenate (R02473, EC 6.3.2.1). Catalysed by pantoate--beta-alanine ligase: panC (LDL79_08035).
- L-Aspartate => beta-Alanine. L-Aspartate <=> beta-Alanine + CO2 (R00489, EC 4.1.1.11). Catalysed by aspartate 1-decarboxylase: LDL79_08030.
